Pyridoxine 5'-phosphate biosynthesis in Streptomyces indicus

Class: Cofactor biosynthesis. Proteins placed by automatic annotation (unreviewed entries).

Sub-pathway: pyridoxine 5'-phosphate from D-erythrose 4-phosphate
Step 3 of 5: phosphoserine transaminase (EC 2.6.1.52). Genes: serC (SAMN05421806_12029, A0A1G9HTF0)
  O-phospho-L-serine + 2-oxoglutarate = 3-phosphooxypyruvate + L-glutamate [RHEA:14329]
  4-(phosphooxy)-L-threonine + 2-oxoglutarate = (R)-3-hydroxy-2-oxo-4-phosphooxybutanoate + L-glutamate [RHEA:16573]
